Serotonin biosynthesis in Clunio marinus

Class: Aromatic compound metabolism. Proteins placed by automatic annotation (unreviewed entries).

Sub-pathway: serotonin from L-tryptophan
Step 1 of 2: tryptophan 5-monooxygenase (EC 1.14.16.4). Genes: CLUMA_CG009181 (A0A1J1I820)
  (6R)-L-erythro-5,6,7,8-tetrahydrobiopterin + L-tryptophan + O2 = 5-hydroxy-L-tryptophan + (4aS,6R)-4a-hydroxy-L-erythro-5,6,7,8-tetrahydrobiopterin [RHEA:16709]
